Photosynthesis - Andrographis paniculata
KEGG pathway apan00195
Organism: Andrographis paniculata (Eukaryotes > Plants > Eudicots > Acanthus family)
The steps and any description are KEGG's general ones. This genome's genes are matched to them by orthology.
Class: Metabolism > Energy metabolism

Photosynthesis in green plants and specialized bacteria is the process of utilizing light energy to synthesize organic compounds from carbon dioxide and water. It consists of the light dependent part (light reaction) and the light independent part (dark reaction, carbon fixation). The light reaction takes place in thylakoid, a membrane-bound compartment inside chloroplasts and cyanobacteria. The light energy is used by photosystems I and II to generate proton motive force and reducing power (NADPH or NADH). The proton motive force is used by ATP synthase to generate ATP, essentially in the same way as the mitochondrial respiratory chain. The supplies of ATP and NAD(P)H are then used to fix carbon dioxide.

## Reactions
Plastoquinol + Oxidized plastocyanin => Plastoquinone + Reduced plastocyanin. Plastoquinol + 2 Oxidized plastocyanin + 2 H+ <=> Plastoquinone + 2 Reduced plastocyanin + 4 H+ (R03817, EC 7.1.1.6). Catalysed by cytochrome b6-f complex iron-sulfur subunit: 127263036.
Plastoquinone + H2O => Plastoquinol + Oxygen. 2 H2O + 2 Plastoquinone + 4 hn <=> Oxygen + 2 Plastoquinol (R09503, EC 1.10.3.9). Catalysed by photosystem II P680 reaction center D1 protein: 127240792, 127240800, 127240801, 127261478, 127261503; photosystem II P680 reaction center D2 protein: 127257440, 127257457, 127257470.
Reduced plastocyanin + Oxidized ferredoxin => Oxidized plastocyanin + Reduced ferredoxin. Reduced plastocyanin + Oxidized ferredoxin + hn <=> Oxidized plastocyanin + Reduced ferredoxin (R09542, EC 1.97.1.12). Catalysed by photosystem I P700 chlorophyll a apoprotein A1: 127261538; photosystem I P700 chlorophyll a apoprotein A2: 127261540.

## Other genes on the map
127261541: photosystem II CP47 reaction center protein [K02704]
127261542: LOW QUALITY PROTEIN: photosystem II CP47 reaction center protein-like [K02704]
127261537: LOW QUALITY PROTEIN: photosystem II CP43 reaction center protein-like [K02705]
127243925: oxygen-evolving enhancer protein 1, chloroplastic [K02716]
127257954: oxygen-evolving enhancer protein 1, chloroplastic-like [K02716]
127252305: psbP-like protein 1, chloroplastic isoform X1 [K02717]
127254955: oxygen-evolving enhancer protein 2, chloroplastic-like [K02717]
127247196: photosynthetic NDH subunit of lumenal location 3, chloroplastic [K08901]
127253461: oxygen-evolving enhancer protein 3-1, chloroplastic-like [K08901]
127254980: oxygen-evolving enhancer protein 3-1, chloroplastic-like [K08901]
127253325: photosystem II 10 kDa polypeptide, chloroplastic [K03541]
127246652: photosystem II 22 kDa protein, chloroplastic-like [K03542]
127250298: photosystem II 22 kDa protein, chloroplastic [K03542]
127258748: photosystem II reaction center W protein, chloroplastic [K02721]
127264110: photosystem II core complex proteins psbY, chloroplastic [K02723]
127255021: photosystem II repair protein PSB27-H1, chloroplastic [K08902]
127259050: photosystem II reaction center PSB28 protein, chloroplastic [K08903]
127250904: photosystem I reaction center subunit II, chloroplastic-like [K02692]
127242891: photosystem I reaction center subunit IV, chloroplastic [K02693]
127249943: photosystem I reaction center subunit III, chloroplastic [K02694]
127247311: photosystem I reaction center subunit V, chloroplastic [K08905]
127262825: photosystem I reaction center subunit VI, chloroplastic-like [K02695]
127247911: photosystem I reaction center subunit psaK, chloroplastic [K02698]
127260145: photosystem I reaction center subunit XI, chloroplastic [K02699]
127258205: photosystem I reaction center subunit N, chloroplastic [K02701]
127266683: photosystem I subunit O [K14332]
127261549: cytochrome f [K02634]
127261496: cytochrome b6-like [K02635]
127261497: cytochrome b6-like [K02635]
127261520: LOW QUALITY PROTEIN: cytochrome b6-like [K02635]
127261522: cytochrome b6-f complex subunit 4 [K02637]
127261524: cytochrome b6-f complex subunit 4-like [K02637]
127261555: cytochrome b6-f complex subunit 4 [K02637]
127265250: plastocyanin-like [K02638]
127239487: ferredoxin, root R-B1 [K02639]
127240358: ferredoxin [K02639]

## Compounds on the reference map, across all species
H2O; ATP; NADPH; NADP+; Oxygen; ADP; Orthophosphate; Manganese; H+; Plastoquinone; Plastoquinol

## Modules complete in this genome
F-type ATPase, prokaryotes and chloroplasts (M00157)
Photosystem II (M00161)
Photosystem I (M00163)

## Related pathways
Photosynthesis - antenna proteins; Carbon fixation by Calvin cycle
